Tbc1d2b
Organism: Rattus norvegicus (translated from human by orthology)
Evidence: text mining, prediction, high-throughput screens or automatic expansion of pathway diagrams; not curated as such by hand
Identifier: A0A8I6ALB6

Text-mined or predicted regulation:
E2f4 regulates transcription of Tbc1d2b [HTRIdb, PAZAR, DoRothEA confidence D; PMID 17531812]
Transcription factors without a cited paper, each regulates transcription of Tbc1d2b: A0A8I5ZMQ8 [ENCODE-distal, PAZAR, DoRothEA confidence D]; A0A8I5ZY95, A6HIJ2, Bach2, Creb1, Erg, Lyl1, Maf, Mafb, Myod1, Nfkb1, Nfkb2, Nr4a1, Runx1, Runx2, Tcf3, Terf1 [ReMap, DoRothEA confidence D]; A6K4S7 [JASPAR, ReMap, DoRothEA confidence C]; Ebf1, Fli1, Stat5b [ARACNe-GTEx, ReMap, DoRothEA confidence C]; Egr1, Ets1, Fos, Foxa1, Gata2, Gata3, Mitf, Spi1, Tal1, Tfap2c [PAZAR, DoRothEA confidence D]; Ep300, Rad21, Smc3 [ENCODE-distal]; Foxp1, Hnf4a [PAZAR, ReMap, DoRothEA confidence B]